Ribosome 30S subunit in Rhodoferax ferrireducens T118 DSM 15236

Genome GCF_000013605.1 (Betaproteobacteria); 21 of 21 orthologous groups present.

- RpsA, Ribosomal protein S1 (COG0539): RFER_RS07915 (WP_279587707.1, 583 aa)
- RpsB, Ribosomal protein S2 (COG0052): RFER_RS10055 (WP_011464282.1, 250 aa)
- RpsC, Ribosomal protein S3 (COG0092): RFER_RS19255 (WP_011466052.1, 298 aa)
- RpsD, Ribosomal protein S4 or related protein (COG0522): RFER_RS21375 (WP_011466463.1, 207 aa)
- RpsE, Ribosomal protein S5 (COG0098): RFER_RS21405 (WP_011466470.1, 174 aa)
- RpsF, Ribosomal protein S6 (COG0360): RFER_RS11085 (WP_011464485.1, 121 aa)
- RpsG, Ribosomal protein S7 (COG0049): RFER_RS19305 (WP_011466062.1, 157 aa)
- RpsH, Ribosomal protein S8 (COG0096): RFER_RS21420 (WP_011466473.1, 131 aa)
- RpsI, Ribosomal protein S9 (COG0103): RFER_RS03590 (WP_011463045.1, 130 aa)
- RpsJ, Ribosomal protein S10 (COG0051): RFER_RS19290 (WP_011466059.1, 104 aa)
- RpsK, Ribosomal protein S11 (COG0100): RFER_RS21380 (WP_011466464.1, 134 aa)
- RpsL, Ribosomal protein S12 (COG0048): RFER_RS19310 (WP_011466063.1, 125 aa)
- RpsM, Ribosomal protein S13 (COG0099): RFER_RS21385 (WP_011466465.1, 121 aa)
- RpsN, Ribosomal protein S14 (COG0199): RFER_RS21425 (WP_041791105.1, 101 aa)
- RpsO, Ribosomal protein S15P/S13E (COG0184): RFER_RS07490 (WP_011463789.1, 88 aa)
- RpsP, Ribosomal protein S16 (COG0228): RFER_RS07050 (WP_011463703.1, 83 aa)
- RpsQ, Ribosomal protein S17 (COG0186): RFER_RS19240 (WP_011466049.1, 89 aa)
- RpsR, Ribosomal protein S18 (COG0238): RFER_RS11095 (WP_011464487.1, 94 aa)
- RpsS, Ribosomal protein S19 (COG0185): RFER_RS19265 (WP_011466054.1, 92 aa)
- RpsT, Ribosomal protein S20 (COG0268): RFER_RS10730 (WP_011464414.1, 100 aa)
- RpsU, Ribosomal protein S21 (COG0828): RFER_RS14595 (WP_011465162.1, 70 aa)
